Lipid metabolism > phytosterol biosynthesis > phytosterol C4-demethylation complex > scaffold protein component ERG28
Panicum hallii, MapMan bin assignment (PLAZA 5.0)

Identifier: 5.5.2.5
Parent bin: Lipid metabolism > phytosterol biosynthesis > phytosterol C4-demethylation complex

Genes assigned to this bin (4):
- Pahal.3G509400
- Pahal.8G222400
- Pahal.9G138800
- Pahal.9G138400
